Organism: Micromonospora pallida. Proteins placed by automatic annotation (unreviewed entries).

Sub-pathway: L-histidine from 5-phospho-alpha-D-ribose 1-diphosphate
Step 1 of 9: ATP phosphoribosyltransferase (EC 2.4.2.17). Genes: hisG (GA0074692_2918, A0A1C6SLT3)
  1-(5-phospho-beta-D-ribosyl)-ATP + diphosphate = 5-phospho-alpha-D-ribose 1-diphosphate + ATP [RHEA:18473]
Step 2 of 9: phosphoribosyl-ATP diphosphatase (EC 3.6.1.31). Genes: hisE (GA0074692_2919, A0A1C6SMF1)
  1-(5-phospho-beta-D-ribosyl)-ATP + H2O = 1-(5-phospho-beta-D-ribosyl)-5'-AMP + diphosphate + H(+) [RHEA:22828]
Step 3 of 9: phosphoribosyl-AMP cyclohydrolase (EC 3.5.4.19); phosphoribosyl-ATP diphosphatase (EC 3.6.1.31). Genes: hisI (GA0074692_0441, A0A1C6RNK3)
  1-(5-phospho-beta-D-ribosyl)-5'-AMP + H2O = 1-(5-phospho-beta-D-ribosyl)-5-[(5-phospho-beta-D-ribosylamino)methylideneamino]imidazole-4-carboxamide [RHEA:20049]
  1-(5-phospho-beta-D-ribosyl)-ATP + H2O = 1-(5-phospho-beta-D-ribosyl)-5'-AMP + diphosphate + H(+) [RHEA:22828]
Step 4 of 9: 1-(5-phosphoribosyl)-5-[(5-phosphoribosylamino)methylideneamino]imidazole-4-carboxamide isomerase (EC 5.3.1.16). Genes: hisA (GA0074692_0427, A0A1C6RN10)
  1-(5-phospho-beta-D-ribosyl)-5-[(5-phospho-beta-D-ribosylamino)methylideneamino]imidazole-4-carboxamide = 5-[(5-phospho-1-deoxy-D-ribulos-1-ylimino)methylamino]-1-(5-phospho-beta-D-ribosyl)imidazole-4-carboxamide [RHEA:15469]
Step 5 of 9: imidazole glycerol-phosphate synthase (EC 4.3.2.10). Genes: hisF (GA0074692_0428, A0A1C6RN31)
  5-[(5-phospho-1-deoxy-D-ribulos-1-ylimino)methylamino]-1-(5-phospho-beta-D-ribosyl)imidazole-4-carboxamide + L-glutamine = D-erythro-1-(imidazol-4-yl)glycerol 3-phosphate + 5-amino-1-(5-phospho-beta-D-ribosyl)imidazole-4-carboxamide + L-glutamate + H(+) [RHEA:24793]
Step 5 of 9: imidazole glycerol-phosphate synthase (EC 4.3.2.10); glutaminase (EC 3.5.1.2). Genes: hisH (GA0074692_0425, A0A1C6RMY4)
  5-[(5-phospho-1-deoxy-D-ribulos-1-ylimino)methylamino]-1-(5-phospho-beta-D-ribosyl)imidazole-4-carboxamide + L-glutamine = D-erythro-1-(imidazol-4-yl)glycerol 3-phosphate + 5-amino-1-(5-phospho-beta-D-ribosyl)imidazole-4-carboxamide + L-glutamate + H(+) [RHEA:24793]
  L-glutamine + H2O = L-glutamate + NH4(+) [RHEA:15889]
Step 6 of 9: imidazoleglycerol-phosphate dehydratase (EC 4.2.1.19). Genes: hisB (GA0074692_0423, A0A1C6RN63)
  D-erythro-1-(imidazol-4-yl)glycerol 3-phosphate = 3-(imidazol-4-yl)-2-oxopropyl phosphate + H2O [RHEA:11040]
Step 7 of 9: histidinol-phosphate transaminase (EC 2.6.1.9). Genes: hisC (GA0074692_0422, A0A1C6RNE7)
  L-histidinol phosphate + 2-oxoglutarate = 3-(imidazol-4-yl)-2-oxopropyl phosphate + L-glutamate [RHEA:23744]
Step 8 of 9: histidinol-phosphatase (EC 3.1.3.15). Genes: GA0074692_0991 (A0A1C6RUX0), GA0074692_6209 (A0A1C6THJ3)
  L-histidinol phosphate + H2O = L-histidinol + phosphate [RHEA:14465]
Step 9 of 9: histidinol dehydrogenase (EC 1.1.1.23). Genes: hisD (GA0074692_0421, A0A1C6RN27)
  L-histidinol + 2 NAD(+) + H2O = L-histidine + 2 NADH + 3 H(+) [RHEA:20641]

Pathway: L-histidine biosynthesis (amino-acid biosynthesis) in Micromonospora pallida.
